# Bradyrhizobium sp. B097

Carbohydrate-active enzymes of this genome, by CAZy family (locus or protein name [GenBank protein]).
Taxonomy ID: 3140244
Lineage: cellular organisms; Bacteria; Pseudomonadati; Pseudomonadota; Alphaproteobacteria; Hyphomicrobiales; Nitrobacteraceae; Bradyrhizobium; unclassified Bradyrhizobium
Glycoside Hydrolases (GH) in 47 proteins; GlycosylTransferases (GT) in 69 proteins; Polysaccharide Lyases (PL) in 1 proteins; Carbohydrate Esterases (CE) in 8 proteins; Carbohydrate-Binding Modules (CBM) in 7 proteins

GH1 (1): AAFG07_08310 [XAH13775.1]
GH3 (3): AAFG07_14440 [XAH14905.1]; AAFG07_01435 [XAH12496.1]; AAFG07_22690 (NagZ) [XAH08565.1]
GH5 (3): AAFG07_26405 [XAH16524.1]; AAFG07_35955 [XAH10988.1]; AAFG07_08055 [XAH13727.1]
GH12 (1): AAFG07_33685 [XAH10587.1]
GH13 (5): AAFG07_41120 [XAH11952.1]; AAFG07_12150 (TreS) [XAH14480.1]; AAFG07_12155 [XAH14481.1]; AAFG07_12130 (TreY) [XAH14476.1]; AAFG07_13000 [XAH14639.1]
GH15 (1): AAFG07_12165 [XAH14483.1]
GH16 (1): AAFG07_26390 [XAH09270.1]
GH17 (2): AAFG07_22220 [XAH08479.1]; AAFG07_04715 [XAH16314.1]
GH17+GT2 (1): AAFG07_22230 [XAH08481.1]
GH18 (1): AAFG07_32155 [XAH10320.1]
GH23 (7): AAFG07_34405 [XAH10712.1]; AAFG07_19320 [XAH15831.1]; AAFG07_11200 [XAH14308.1]; AAFG07_03230 [XAH12829.1]; AAFG07_17460 [XAH15480.1]; AAFG07_21210 [XAH16183.1]; AAFG07_19715 [XAH15905.1]
GH28 (1): AAFG07_32035 [XAH10298.1]
GH38 (1): AAFG07_12700 [XAH14584.1]
GH39 (1): AAFG07_27870 [XAH09548.1]
GH77 (1): AAFG07_12160 (MalQ) [XAH14482.1]
GH79 (1): AAFG07_30380 [XAH10021.1]
GH102 (1): AAFG07_42565 [XAH16692.1]
GH103 (7): AAFG07_22565 [XAH08541.1]; AAFG07_10310 [XAH14140.1]; AAFG07_38170 [XAH11397.1]; AAFG07_22975 [XAH08619.1]; AAFG07_34990 [XAH10811.1]; AAFG07_09855 [XAH14058.1]; AAFG07_17830 [XAH15552.1]
GH130 (1): AAFG07_05445 [XAH13237.1]
GH176 (1): AAFG07_29735 [XAH09903.1]
GHnc (2): AAFG07_35925 [XAH10982.1]; AAFG07_12670 [XAH14578.1]
GT1 (1): AAFG07_34940 [XAH10801.1]
GT2 (12): AAFG07_16700 [XAH15337.1]; AAFG07_35660 [XAH10931.1]; AAFG07_26400 [XAH09271.1]; AAFG07_41010 [XAH11932.1]; AAFG07_27770 [XAH09529.1]; AAFG07_27815 [XAH09538.1]; AAFG07_31815 (NodC) [XAH10266.1]; AAFG07_27765 [XAH09528.1]; AAFG07_21355 [XAH16479.1]; AAFG07_35915 [XAH10980.1]; AAFG07_11340 [XAH14333.1]; AAFG07_26430 [XAH09276.1]
GT4 (21): AAFG07_26435 [XAH09277.1]; AAFG07_27910 [XAH09556.1]; AAFG07_29745 [XAH09905.1]; AAFG07_27875 [XAH09549.1]; AAFG07_01405 [XAH12490.1]; AAFG07_14875 (fragment) [XAH16428.1]; AAFG07_27855 [XAH09545.1]; AAFG07_12765 [XAH14597.1]; AAFG07_14960 [XAH15006.1]; AAFG07_15340 [XAH15080.1]; AAFG07_14980 [XAH15010.1]; AAFG07_23230 [XAH08668.1]; AAFG07_26450 [XAH09280.1]; AAFG07_05440 [XAH13236.1]; AAFG07_14970 [XAH15008.1]; AAFG07_23240 [XAH08670.1]; AAFG07_20105 [XAH15977.1]; AAFG07_27750 [XAH09525.1]; AAFG07_15235 [XAH16430.1]; AAFG07_08020 [XAH13721.1]; AAFG07_14855 [XAH14986.1]
GT5 (2): AAFG07_29710 (GlgA) [XAH09899.1]; AAFG07_10700 (GlgA) [XAH14212.1]
GT9 (1): AAFG07_15240 (WaaF) [XAH15060.1]
GT19 (1): AAFG07_20770 (LpxB) [XAH16101.1]
GT20 (3): AAFG07_32130 (fragment) [XAH10315.1]; AAFG07_01815 [XAH12568.1]; AAFG07_31215 [XAH10169.1]
GT22 (1): AAFG07_39225 [XAH11597.1]
GT23 (1): AAFG07_31785 [XAH10261.1]
GT26 (1): AAFG07_08045 [XAH16344.1]
GT28 (1): AAFG07_13050 (MurG) [XAH14648.1]
GT30 (1): AAFG07_35605 [XAH10920.1]
GT32 (1): AAFG07_00815 [XAH12379.1]
GT35 (1): AAFG07_03630 [XAH12905.1]
GT39 (1): AAFG07_09705 [XAH14031.1]
GT41 (2): AAFG07_30470 [XAH10038.1]; AAFG07_07865 [XAH13691.1]
GT51 (6): AAFG07_23275 [XAH08677.1]; AAFG07_21340 (PbpC) [XAH16208.1]; AAFG07_40805 (MtgA) [XAH11894.1]; AAFG07_25255 [XAH09055.1]; AAFG07_28085 [XAH16542.1]; AAFG07_41075 [XAH11943.1]
GT112 (1): AAFG07_05555 [XAH13255.1]
GT119 (1): AAFG07_13045 (FtsW) [XAH14647.1]
GT121 (1): AAFG07_15255 [XAH15063.1]
GTnc (8): AAFG07_14985 [XAH15011.1]; AAFG07_00415 [XAH12303.1]; AAFG07_14975 [XAH15009.1]; AAFG07_10185 [XAH14117.1]; AAFG07_15265 [XAH15065.1]; AAFG07_14865 [XAH14988.1]; AAFG07_14860 [XAH14987.1]; AAFG07_35905 [XAH10978.1]
PL12 (1): AAFG07_27860 [XAH09546.1]
CE4 (6): AAFG07_31820 (NodB) [XAH10267.1]; AAFG07_00435 [XAH12307.1]; AAFG07_19040 [XAH15777.1]; AAFG07_30285 (PuuE) [XAH10002.1]; AAFG07_19035 [XAH15776.1]; AAFG07_23935 [XAH08804.1]
CE8 (1): AAFG07_32030 [XAH10297.1]
CE11 (1): AAFG07_13095 (LpxC) [XAH14656.1]
CBM48+GH13 (4): AAFG07_12135 (TreZ) [XAH14477.1]; AAFG07_12140 (GlgX) [XAH14478.1]; AAFG07_12145 (GlgB) [XAH14479.1]; AAFG07_03420 (GlgX) [XAH12864.1]
CBM50 (1): AAFG07_02420 [XAH12678.1]
CBM50+CBM50 (1): AAFG07_22635 [XAH08555.1]
CBMnc (1): AAFG07_17110 [XAH15416.1]